Glycerol degradation via glycerol kinase pathway in Powellomyces hirtus

Class: Polyol metabolism. Proteins placed by automatic annotation (unreviewed entries).

Sub-pathway: sn-glycerol 3-phosphate from glycerol
Step 1 of 1: glycerol kinase (EC 2.7.1.30). Genes: GUT1 (PhCBS80983_g05204, A0A507DVT6)
  glycerol + ATP = sn-glycerol 3-phosphate + ADP + H(+) [RHEA:21644]
